Organism: Legionella septentrionalis. Proteins placed by automatic annotation (unreviewed entries).

Sub-pathway: D-glyceraldehyde 3-phosphate and glycerone phosphate from D-glucose
Step 2 of 4: glucose-6-phosphate isomerase (EC 5.3.1.9). Genes: pgi (EKM59_07935, A0A3S0XFS5)
  alpha-D-glucose 6-phosphate = beta-D-fructose 6-phosphate [RHEA:11816]
Step 3 of 4: diphosphate--fructose-6-phosphate 1-phosphotransferase (EC 2.7.1.90). Genes: pfp (EKM59_04010, A0A3S0X4Y9)
  beta-D-fructose 6-phosphate + diphosphate = beta-D-fructose 1,6-bisphosphate + phosphate + H(+) [RHEA:13613]
Step 4 of 4: fructose-bisphosphate aldolase (EC 4.1.2.13). Genes: EKM59_01590 (A0A3S0VBP2)
  beta-D-fructose 1,6-bisphosphate = D-glyceraldehyde 3-phosphate + dihydroxyacetone phosphate [RHEA:14729]

Sub-pathway: D-glyceraldehyde 3-phosphate from glycerone phosphate
Step 1 of 1: triose-phosphate isomerase (EC 5.3.1.1). Genes: tpiA (EKM59_02290, A0A433JL43)
  D-glyceraldehyde 3-phosphate = dihydroxyacetone phosphate [RHEA:18585]

Sub-pathway: pyruvate from D-glyceraldehyde 3-phosphate
Step 2 of 5: phosphoglycerate kinase (EC 2.7.2.3). Genes: pgk (EKM59_09680, A0A3S0WQV2)
  (2R)-3-phosphoglycerate + ATP = (2R)-3-phospho-glyceroyl phosphate + ADP [RHEA:14801]
Step 3 of 5: phosphoglycerate mutase (2,3-diphosphoglycerate-dependent) (EC 5.4.2.11); phosphoglycerate mutase (2,3-diphosphoglycerate-independent) (EC 5.4.2.12). Genes: gpmI (EKM59_06325, A0A3S0V5C9)
  (2R)-2-phosphoglycerate = (2R)-3-phosphoglycerate [RHEA:15901]
Step 4 of 5: phosphopyruvate hydratase (EC 4.2.1.11). Genes: eno (EKM59_02665, A0A433JLD7)
  (2R)-2-phosphoglycerate = phosphoenolpyruvate + H2O [RHEA:10164]
Step 5 of 5: pyruvate kinase (EC 2.7.1.40). Genes: pyk (EKM59_09685, A0A3S0V9W2)
  pyruvate + ATP = phosphoenolpyruvate + ADP + H(+) [RHEA:18157]

Pathway: glycolysis (carbohydrate degradation) in Legionella septentrionalis.
